Redox homeostasis > thiol-based redox regulation > thioredoxin activities > Y-type thioredoxin
Triticum aestivum, MapMan bin assignment (PLAZA 5.0)

Identifier: 10.4.3.6
Parent bin: Redox homeostasis > thiol-based redox regulation > thioredoxin activities

Genes assigned to this bin (3):
- LOC123063564 (thioredoxin Y, chloroplastic)
- LOC123072694 (thioredoxin Y, chloroplastic)
- LOC123080877 (thioredoxin Y, chloroplastic)
